MapMan bin: Protein modification > glycosylation > N-linked glycosylation > dolichol-phosphate biosynthesis
Species: Oryza sativa ssp. indica
Database: MapMan bin assignment (PLAZA 5.0)
Identifier: 18.1.1.1
Parent bin: Protein modification > glycosylation > N-linked glycosylation
Child terms with annotated genes: Protein modification > glycosylation > N-linked glycosylation > dolichol-phosphate biosynthesis > polyprenol reductase (PPRD) (2); Protein modification > glycosylation > N-linked glycosylation > dolichol-phosphate biosynthesis > dehydro-dolichyl diphosphate synthase (DPS) (1); Protein modification > glycosylation > N-linked glycosylation > dolichol-phosphate biosynthesis > cis-prenyltransferase (LEW1) (2); Protein modification > glycosylation > N-linked glycosylation > dolichol-phosphate biosynthesis > dolichol kinase (DOK) (3)

Protein modification > glycosylation > N-linked glycosylation > dolichol-phosphate biosynthesis > polyprenol reductase (PPRD) (2):
OsR498G0409128100.01, OsR498G0714346300.01

Protein modification > glycosylation > N-linked glycosylation > dolichol-phosphate biosynthesis > dehydro-dolichyl diphosphate synthase (DPS) (1):
OsR498G0102368400.01

Protein modification > glycosylation > N-linked glycosylation > dolichol-phosphate biosynthesis > cis-prenyltransferase (LEW1) (2):
OsR498G0203156800.01, OsR498G0305394600.01

Protein modification > glycosylation > N-linked glycosylation > dolichol-phosphate biosynthesis > dolichol kinase (DOK) (3):
- OsR498G0202948600.01
- OsR498G0202966500.01
- OsR498G0202968000.01
